Galactose metabolism in [Pasteurella] mairii

Class: Carbohydrate metabolism. Proteins placed by automatic annotation (unreviewed entries).

Member: galactokinase (EC 2.7.1.6). Genes: galK (NCTC10699_00309, A0A379B2H9)
  alpha-D-galactose + ATP = alpha-D-galactose 1-phosphate + ADP + H(+) [RHEA:13553]
Member: UDP-glucose--hexose-1-phosphate uridylyltransferase (EC 2.7.7.12). Genes: galT (NCTC10699_00310, A0A379B2B0)
  alpha-D-galactose 1-phosphate + UDP-alpha-D-glucose = alpha-D-glucose 1-phosphate + UDP-alpha-D-galactose [RHEA:13989]
Member: UDP-glucose 4-epimerase (EC 5.1.3.2). Genes: galE (NCTC10699_01545, A0A379B749)
  UDP-alpha-D-glucose = UDP-alpha-D-galactose [RHEA:22168]
